A KEGG organism pathway
Organism: Rhodanobacter glycinis (Prokaryotes > Bacteria > other Gammaproteobacteria > Rhodanobacter)
Genes are placed on KEGG's reference pathway by orthology. The organism may not use every step.
Only part of this genome's gene assignments is listed here.

Genes:
- metH (CS053_08055): methionine synthase [K00548; EC 2.1.1.13]

Name of this pathway: Cobalamin transport and metabolism - Rhodanobacter glycinis
KEGG pathway rgl04980
Class: Organismal Systems > Digestive system
